Organism: Mucilaginibacter limnophilus. Proteins placed by automatic annotation (unreviewed entries).

Member: anhydro-N-acetylmuramic acid kinase (EC 2.7.1.170). Genes: anmK (EOD41_07170, A0A437MVR9)
  1,6-anhydro-N-acetyl-beta-muramate + ATP + H2O = N-acetyl-D-muramate 6-phosphate + ADP + H(+) [RHEA:24952]

Pathway: peptidoglycan recycling (cell wall biogenesis) in Mucilaginibacter limnophilus.
